A KEGG organism pathway
Organism: Agrobacterium cucumeris (Prokaryotes > Bacteria > Alphaproteobacteria > Agrobacterium)
Genes are placed on KEGG's reference pathway by orthology. The organism may not use every step.

## Genes
* mfd (KZ699_07315): transcription-repair coupling factor [K03723; EC 5.6.2.4]
* uvrA (KZ699_06055): excinuclease ABC subunit UvrA [K03701]
* uvrB (KZ699_08480): excinuclease ABC subunit UvrB [K03702]
* uvrC (KZ699_04265): excinuclease ABC subunit UvrC [K03703]
* KZ699_08795: UvrD-helicase domain-containing protein [K03657; EC 5.6.2.4]
* KZ699_22980: ATP-dependent helicase [K03657; EC 5.6.2.4]
* KZ699_24220: UvrD-helicase domain-containing protein [K03657; EC 5.6.2.4]
* polA (KZ699_13295): DNA polymerase I [K02335; EC 2.7.7.7]
* ligA (KZ699_08900): NAD-dependent DNA ligase LigA [K01972; EC 6.5.1.2]

This pathway is Nucleotide excision repair - Agrobacterium cucumeris.
KEGG pathway acuc03420
Class: Genetic Information Processing > Replication and repair
